Molybdopterin biosynthesis in Candidatus Puniceispirillum marinum IMCC1322

Genome GCF_000024465.1 (Alphaproteobacteria); 9 of 12 orthologous groups present.

- MoaA, GTP 3',8-cyclase MoaA (COG2896; EC 4.1.99.22): SAR116_RS12860 (WP_013047377.1, 347 aa)
  GTP + AH2 + S-adenosyl-L-methionine = (8S)-3',8-cyclo-7,8-dihydroguanosine 5'-triphosphate + 5'-deoxyadenosine + L-methionine + A + H(+)
- MoaC, Molybdenum cofactor biosynthesis enzyme MoaC (COG0315; EC 4.6.1.17): SAR116_RS02580 (WP_013045371.1, 158 aa)
  (8S)-3',8-cyclo-7,8-dihydroguanosine 5'-triphosphate = cyclic pyranopterin phosphate + diphosphate
- MoaE, Molybdopterin synthase catalytic subunit MoaE (COG0314; EC 2.8.1.12): SAR116_RS12875 (WP_013047380.1, 155 aa)
  2 [molybdopterin-synthase sulfur-carrier protein]-C-terminal-Gly-aminoethanethioate + cyclic pyranopterin phosphate + H2O = molybdopterin + 2 [molybdopterin-synthase sulfur-carrier protein]-C-terminal Gly-Gly + 2 H(+)
- MoaD, Molybdopterin synthase sulfur carrier subunit MoaD (COG1977; EC 2.8.1.12): SAR116_RS11310 (WP_238531155.1, 85 aa)
  2 [molybdopterin-synthase sulfur-carrier protein]-C-terminal-Gly-aminoethanethioate + cyclic pyranopterin phosphate + H2O = molybdopterin + 2 [molybdopterin-synthase sulfur-carrier protein]-C-terminal Gly-Gly + 2 H(+)
- MobA, Molybdopterin-guanine dinucleotide biosynthesis protein A (COG0746; EC 2.7.7.77): SAR116_RS00120 (WP_013044899.1, 211 aa)
  Mo-molybdopterin + GTP + H(+) = Mo-molybdopterin guanine dinucleotide + diphosphate
- MobB, Molybdopterin-guanine dinucleotide biosynthesis adapter protein (COG1763): SAR116_RS12865 (WP_013047378.1, 209 aa)
- ThiF, Molybdopterin biosynthesis adenylyltransferase (COG0476; EC 2.7.7.80): SAR116_RS08100 (WP_013046437.1, 260 aa), SAR116_RS10140 (WP_013046842.1, 325 aa)
  [molybdopterin-synthase sulfur-carrier protein]-C-terminal Gly-Gly + ATP + H(+) = [molybdopterin-synthase sulfur-carrier protein]-C-terminal Gly-Gly-AMP + diphosphate
- MoeA, Molybdopterin Mo-transferase (COG0303; EC 2.10.1.1): SAR116_RS02585 (WP_013045372.1, 426 aa), SAR116_RS12870 (WP_013047379.1, 411 aa)
  adenylyl-molybdopterin + molybdate = Mo-molybdopterin + AMP + H(+)
- MoaB, Molybdopterin adenylyltransferase MoaB/MogA (COG0521; EC 2.7.7.75): SAR116_RS08595 (WP_013046535.1, 186 aa)
  molybdopterin + ATP + H(+) = adenylyl-molybdopterin + diphosphate
Not found in this genome: ModA (COG0725), ModB (COG4149), ModC (COG4148)
